A KEGG organism pathway
Organism: Treponema pallidum subsp. pallidum Nichols (Prokaryotes > Bacteria > Spirochaetota > Treponema)
Derived from the reference map by orthology, which does not show that the pathway is active here.
Only part of this genome's gene assignments is listed here.

[Reactions]
* Glycine <=> L-Serine. 5,10-Methylenetetrahydrofolate + Glycine + H2O <=> Tetrahydrofolate + L-Serine (R00945, EC 2.1.2.1). Catalysed by glycine hydroxymethyltransferase: glyA (TPANIC_0329).

Name of this pathway: Glycine, serine and threonine metabolism - Treponema pallidum subsp. pallidum Nichols
KEGG pathway tpw00260
Class: Metabolism > Amino acid metabolism
